MapMan bin: Lipid metabolism > fatty acid biosynthesis > citrate shuttle > MPC pyruvate carrier complex > component MPC2
Species: Erigeron canadensis
Database: MapMan bin assignment (PLAZA 5.0)
Identifier: 5.1.1.5.2
Parent bin: Lipid metabolism > fatty acid biosynthesis > citrate shuttle > MPC pyruvate carrier complex

Genes assigned to this bin (1):
- ECA248G1809
